Organism: Helianthus annuus
Source: MapMan bin assignment (PLAZA 5.0)

Acids (30):
HanXRQChr05g0132711, HanXRQChr10g0278111, HanXRQChr14g0445291, HanXRQChr09g0251621, HanXRQChr15g0493841, HanXRQChr16g0507191, HanXRQChr13g0402421, HanXRQChr01g0018181, HanXRQChr16g0528561, HanXRQChr06g0178401, HanXRQChr14g0453741, HanXRQChr15g0484861, HanXRQChr06g0177501, HanXRQChr11g0330611, HanXRQChr03g0090071, HanXRQChr08g0229301, HanXRQChr05g0155091, HanXRQChr13g0405831, HanXRQChr08g0221191, HanXRQChr15g0468781, HanXRQChr10g0318401, HanXRQChr07g0190181, HanXRQChr01g0002631, HanXRQChr09g0266491, HanXRQChr10g0278011,
HanXRQChr13g0416901, HanXRQChr14g0443271, HanXRQChr07g0201741, HanXRQChr10g0285061, HanXRQChr05g0152041

Histidine (18):
HanXRQChr03g0063591, HanXRQChr03g0065191, HanXRQChr03g0069331, HanXRQChr03g0070171, HanXRQChr05g0146191, HanXRQChr05g0159411, HanXRQChr06g0184941, HanXRQChr07g0187481, HanXRQChr07g0201181, HanXRQChr08g0208081, HanXRQChr08g0233501, HanXRQChr08g0233821, HanXRQChr09g0265721, HanXRQChr12g0366241, HanXRQChr13g0392431, HanXRQChr14g0428861, HanXRQChr14g0432251, HanXRQChr17g0565361

Arginine and ornithine transporter (1):
HanXRQChr01g0004661

MapMan bin: Amino acid metabolism > biosynthesis > glutamate family
Identifier: 4.1.1
Parent bin: Amino acid metabolism > biosynthesis
Child terms with annotated genes: Amino acid metabolism > biosynthesis > glutamate family > glutamate-derived amino acids (30); Amino acid metabolism > biosynthesis > glutamate family > histidine (18); Amino acid metabolism > biosynthesis > glutamate family > arginine and ornithine transporter (1)
